Protein biosynthesis > translation initiation > pre-initiation complex (PIC) > eIF3 mRNA-to-PIC binding complex > eIF3e component
Ostreococcus lucimarinus, MapMan bin assignment (Mercator4 X4, Ensembl Plants 39)

Identifier: 17.3.1.6.5
Parent bin: Protein biosynthesis > translation initiation > pre-initiation complex (PIC) > eIF3 mRNA-to-PIC binding complex

Genes assigned to this bin (2):
- OSTLU_27220 (predicted protein)
- OSTLU_29689 (predicted protein)
